Organism: Setaria viridis
Source: MapMan bin assignment (PLAZA 5.0)

Outer ring (14):
LOC117835957, LOC117863457, LOC117858154, LOC117855614, LOC117838029, Sevir.8G003800, LOC117864516, LOC117833326, LOC117833300, LOC117860435, LOC117859257, LOC117837770, LOC117850250, LOC117856914

Inner ring (6):
LOC117835014, LOC117837637, LOC117839539, LOC117844184, LOC117858233, LOC117863913

Linker subcomplex (2):
LOC117865634, LOC117836507

Transmembrane ring (2):
LOC117846045 LOC117833132

Basket (5):
LOC117837589 LOC117845130 LOC117848769 LOC117848770 Sevir.9G062100

Central subcomplex (9):
Sevir.3G179300, LOC117845103, LOC117843840, LOC117834745, LOC117855243, LOC117858284, LOC117863483, LOC117843574, LOC117838926

Cytoplasmic filaments (2):
- LOC117851213 (zinc finger CCCH domain-containing protein 46)
- LOC117843805 (nuclear pore complex protein NUP214)

MapMan bin: Protein translocation > nucleus > nucleocytoplasmic transport > nuclear pore complex (NPC)
Identifier: 23.5.1.1
Parent bin: Protein translocation > nucleus > nucleocytoplasmic transport
Child terms with annotated genes: Protein translocation > nucleus > nucleocytoplasmic transport > nuclear pore complex (NPC) > outer ring (14); Protein translocation > nucleus > nucleocytoplasmic transport > nuclear pore complex (NPC) > inner ring (6); Protein translocation > nucleus > nucleocytoplasmic transport > nuclear pore complex (NPC) > linker subcomplex (2); Protein translocation > nucleus > nucleocytoplasmic transport > nuclear pore complex (NPC) > transmembrane ring (2); Protein translocation > nucleus > nucleocytoplasmic transport > nuclear pore complex (NPC) > nuclear basket (5); Protein translocation > nucleus > nucleocytoplasmic transport > nuclear pore complex (NPC) > central subcomplex (9); Protein translocation > nucleus > nucleocytoplasmic transport > nuclear pore complex (NPC) > cytoplasmic filaments (2)
